Pathway: Teichoic acid biosynthesis - Metallosphaera cuprina
KEGG pathway mcn00552
Organism: Metallosphaera cuprina (Prokaryotes > Archaea > Thermoproteota > Metallosphaera)
Projected from a reference pathway through KEGG orthologs, so not all of it need apply to this organism.
Class: Metabolism > Glycan biosynthesis and metabolism

[Reactions]
- di-trans,poly-cis-Undecaprenyl diphosphate => di-trans,poly-cis-Undecaprenyl phosphate. di-trans,poly-cis-Undecaprenyl diphosphate + H2O <=> di-trans,poly-cis-Undecaprenyl phosphate + Orthophosphate (R05627, EC 3.6.1.27). Catalysed by undecaprenyl-diphosphatase: Mcup_1170.
